Organism: Panicum hallii
Source: MapMan bin assignment (PLAZA 5.0)

Genes assigned to this bin (1):
- Pahal.9G522801

MapMan bin: External stimuli response > symbiont > symbiosis signalling pathway > NSP1-NSP2 nodulation initiation complex > component NSP2
Identifier: 26.10.1.6.2
Parent bin: External stimuli response > symbiont > symbiosis signalling pathway > NSP1-NSP2 nodulation initiation complex
